Pathway: Propanoate metabolism - Helcobacillus massiliensis
KEGG pathway hmm00640
Organism: Helcobacillus massiliensis (Prokaryotes > Bacteria > Actinomycetota > Helcobacillus)
The steps and any description are KEGG's general ones. This genome's genes are matched to them by orthology.
Only part of this genome's gene assignments is listed here.
Class: Metabolism > Carbohydrate metabolism

Reactions
- Propanoyl-CoA <=> Propenoyl-CoA. Propanoyl-CoA + Oxygen <=> Propenoyl-CoA + Hydrogen peroxide (R12356, EC 1.3.3.6). Catalysed by acyl-CoA oxidase: R3I40_07405.
- Propanoyl-CoA => (S)-Methylmalonyl-CoA. ATP + Propanoyl-CoA + HCO3- <=> ADP + Orthophosphate + (S)-Methylmalonyl-CoA (R01859, EC 6.4.1.3). Catalysed by acetyl-CoA/propionyl-CoA/long-chain acyl-CoA carboxylase, biotin carboxylase, biotin carboxyl carrier protein: R3I40_02390, R3I40_07655; propionyl-CoA/long-chain acyl-CoA carboxylase carboxyl transferase subunit: R3I40_02410.
- (Z)-But-2-ene-1,2,3-tricarboxylate <=> (2S,3R)-3-Hydroxybutane-1,2,3-tricarboxylate. (2S,3R)-3-Hydroxybutane-1,2,3-tricarboxylate <=> (Z)-But-2-ene-1,2,3-tricarboxylate + H2O (R04425, EC 4.2.1.99). Catalysed by aconitate hydratase A / 2-methylisocitrate dehydratase: acnA (R3I40_04390).
- Propanoyl-CoA <=> Propionyladenylate. Propionyladenylate + CoA <=> AMP + Propanoyl-CoA (R00926, EC 6.2.1.1). Catalysed by acetyl-CoA synthetase: acs (R3I40_06295).
- Propionyladenylate <=> Propanoate. ATP + Propanoate <=> Diphosphate + Propionyladenylate (R01354, EC 6.2.1.1). Catalysed by acetyl-CoA synthetase: acs.
- Propanoyl phosphate <=> Propanoyl-CoA. Propanoyl-CoA + Orthophosphate <=> Propanoyl phosphate + CoA (R00921, EC 2.3.1.8). Catalysed by phosphate acetyltransferase: pta (R3I40_08180).
- 2-Oxobutanoate <=> Propanoyl-CoA. 2-Oxobutanoate + CoA <=> Propanoyl-CoA + Formate (R06987, EC 2.3.1.54). Catalysed by formate C-acetyltransferase: R3I40_07300.
- Thiamin diphosphate + 2-Oxobutanoate => 2-(alpha-Hydroxypropyl)thiamine diphosphate. 2-Oxobutanoate + Thiamin diphosphate <=> 2-(alpha-Hydroxypropyl)thiamine diphosphate + CO2 (R10996, EC 1.2.4.4). Catalysed by 2-oxoisovalerate dehydrogenase E1 component subunit alpha: R3I40_00540; 2-oxoisovalerate dehydrogenase E1 component subunit beta: R3I40_00545.
- 2-(alpha-Hydroxypropyl)thiamine diphosphate + Enzyme N6-(lipoyl)lysine <=> Enzyme N6-(S-propyldihydrolipoyl)lysine + Thiamin diphosphate (R10997, EC 1.2.4.4). Catalysed by 2-oxoisovalerate dehydrogenase E1 component subunit alpha: R3I40_00540; 2-oxoisovalerate dehydrogenase E1 component subunit beta: R3I40_00545.
- Enzyme N6-(S-propyldihydrolipoyl)lysine => Enzyme N6-(dihydrolipoyl)lysine + Propanoyl-CoA. Propanoyl-CoA + Enzyme N6-(dihydrolipoyl)lysine <=> CoA + Enzyme N6-(S-propyldihydrolipoyl)lysine (R10998, EC 2.3.1.168). Catalysed by 2-oxoisovalerate dehydrogenase E2 component (dihydrolipoyl transacylase): R3I40_00550.
- Enzyme N6-(dihydrolipoyl)lysine => Enzyme N6-(lipoyl)lysine. Enzyme N6-(dihydrolipoyl)lysine + NAD+ <=> Enzyme N6-(lipoyl)lysine + NADH + H+ (R07618, EC 1.8.1.4). Catalysed by dihydrolipoyl dehydrogenase: lpdA (R3I40_05230).
- Propanoate <=> Propanoyl phosphate. ATP + Propanoate <=> ADP + Propanoyl phosphate (R01353, EC 2.7.2.1). Catalysed by acetate kinase: R3I40_08185.
- beta-Alanine <=> 3-Oxopropanoate. beta-Alanine + 2-Oxoglutarate <=> 3-Oxopropanoate + L-Glutamate (R00908, EC 2.6.1.19). Catalysed by 4-aminobutyrate aminotransferase: R3I40_08860.
- Acetyl-CoA => Malonyl-CoA. ATP + Acetyl-CoA + HCO3- <=> ADP + Orthophosphate + Malonyl-CoA (R00742, EC 6.4.1.2). Catalysed by acetyl-CoA/propionyl-CoA/long-chain acyl-CoA carboxylase, biotin carboxylase, biotin carboxyl carrier protein: R3I40_02390, R3I40_07655.
- Succinate <=> Succinyl-CoA. ATP + Succinate + CoA <=> ADP + Orthophosphate + Succinyl-CoA (R00405, EC 6.2.1.5). Catalysed by succinyl-CoA synthetase alpha subunit: sucD (R3I40_07990); succinyl-CoA synthetase beta subunit: sucC (R3I40_07995).
